EMBL GEMs Paenibacillus alginolyticus DSM 5050 NBRC 15375: Cell Envelope Biosynthesis
Organism: Paenibacillus alginolyticus DSM 5050 NBRC 15375
115 reactions and 61 genes.
The model file names no subsystems; reactions are grouped by the subsystem or pathway that their identifiers have in BiGG, VMH, KEGG or MetaCyc, so a group may be only a fragment of its pathway.

- Acetoacetyl-ACP + H+ + NADPH ⇌ (3R)-3-Hydroxyacyl-[acyl-carrier protein] + NADP+ in the cytosol. 3-oxoacyl-[acyl-carrier-protein] reductase (n-C4:0) (EC 1.1.1.100), encoded by WP_029196799.1 or WP_029198359.1 or WP_036632045.1.
- (3R)-3-Hydroxyacyl-[acyl-carrier protein] → But-2-enoyl-[acyl-carrier protein] + H2O in the cytosol. 3-hydroxyacyl-[acyl-carrier-protein] dehydratase (n-C4:0) (EC 4.2.1.58), encoded by WP_029195635.1.
- But-2-enoyl-[acyl-carrier protein] + H+ + NADH → Butyryl-ACP (n-C4:0ACP) + NAD+ in the cytosol. Enoyl-[acyl-carrier-protein] reductase (NADH) (n-C4:0) (EC 2.3.1.-), encoded by WP_029195040.1.
- Butyryl-ACP (n-C4:0ACP) + H+ + Malonyl-[acyl-carrier protein] → 3-Oxohexanoyl-[acyl-carrier protein] + Acyl carrier protein + CO2 in the cytosol. 3-oxoacyl-[acyl-carrier-protein] synthase (n-C6:0) (EC 2.3.1.86), encoded by WP_029195324.1 or WP_029195327.1 or WP_029197099.1.
- 3-Oxohexanoyl-[acyl-carrier protein] + H+ + NADPH ⇌ (R)-3-Hydroxyhexanoyl-[acyl-carrier protein] + NADP+ in the cytosol. 3-oxoacyl-[acyl-carrier-protein] reductase (n-C6:0) (EC 2.3.1.86), encoded by WP_029196799.1 or WP_029198359.1 or WP_036632045.1.
- (R)-3-Hydroxyhexanoyl-[acyl-carrier protein] → H2O + Trans-Hex-2-enoyl-[acyl-carrier protein] in the cytosol. 3-hydroxyacyl-[acyl-carrier-protein] dehydratase (n-C6:0) (EC 4.2.1.59), encoded by WP_029195635.1.
- H+ + NADH + Trans-Hex-2-enoyl-[acyl-carrier protein] → Hexanoyl-ACP (n-C6:0ACP) + NAD+ in the cytosol. Enoyl-[acyl-carrier-protein] reductase (NADH) (n-C6:0) (EC 2.3.1.-), encoded by WP_029195040.1.
- H+ + Hexanoyl-ACP (n-C6:0ACP) + Malonyl-[acyl-carrier protein] → 3-Oxooctanoyl-[acyl-carrier protein] + Acyl carrier protein + CO2 in the cytosol. 3-oxoacyl-[acyl-carrier-protein] synthase (n-C8:0) (EC 2.3.1.86), encoded by WP_029195324.1 or WP_029195327.1 or WP_029197099.1.
- 3-Oxooctanoyl-[acyl-carrier protein] + H+ + NADPH ⇌ (R)-3-Hydroxyoctanoyl-[acyl-carrier protein] + NADP+ in the cytosol. 3-oxoacyl-[acyl-carrier-protein] reductase (n-C8:0) (EC 2.3.1.86), encoded by WP_029196799.1 or WP_029198359.1 or WP_036632045.1.
- (R)-3-Hydroxyoctanoyl-[acyl-carrier protein] → H2O + Trans-Oct-2-enoyl-[acyl-carrier protein] in the cytosol. 3-hydroxyacyl-[acyl-carrier-protein] dehydratase (n-C8:0) (EC 4.2.1.59), encoded by WP_029195635.1.
- H+ + NADH + Trans-Oct-2-enoyl-[acyl-carrier protein] → NAD+ + Octanoyl-ACP (n-C8:0ACP) in the cytosol. Enoyl-[acyl-carrier-protein] reductase (NADH) (n-C8:0) (EC 2.3.1.-), encoded by WP_029195040.1.
- H+ + Malonyl-[acyl-carrier protein] + Octanoyl-ACP (n-C8:0ACP) → 3-Oxodecanoyl-[acyl-carrier protein] + Acyl carrier protein + CO2 in the cytosol. 3-oxoacyl-[acyl-carrier-protein] synthase (n-C10:0) (EC 2.3.1.86), encoded by WP_029195324.1 or WP_029195327.1 or WP_029197099.1.
- 3-Oxodecanoyl-[acyl-carrier protein] + H+ + NADPH ⇌ (R)-3-Hydroxydecanoyl-[acyl-carrier protein] + NADP+ in the cytosol. 3-oxoacyl-[acyl-carrier-protein] reductase (n-C10:0) (EC 2.3.1.86), encoded by WP_029196799.1 or WP_029198359.1 or WP_036632045.1.
- (R)-3-Hydroxydecanoyl-[acyl-carrier protein] → H2O + Trans-Dec-2-enoyl-[acyl-carrier protein] in the cytosol. 3-hydroxyacyl-[acyl-carrier-protein] dehydratase (n-C10:0) (EC 4.2.1.59), encoded by WP_029195635.1.
- H+ + NADH + Trans-Dec-2-enoyl-[acyl-carrier protein] → Decanoyl-ACP (n-C10:0ACP) + NAD+ in the cytosol. Enoyl-[acyl-carrier-protein] reductase (NADH) (n-C10:0) (EC 2.3.1.-), encoded by WP_029195040.1.
- Decanoyl-ACP (n-C10:0ACP) + H+ + Malonyl-[acyl-carrier protein] → 3-Oxododecanoyl-[acyl-carrier protein] + Acyl carrier protein + CO2 in the cytosol. 3-oxoacyl-[acyl-carrier-protein] synthase (n-C12:0) (EC 2.3.1.86), encoded by WP_029195324.1 or WP_029195327.1 or WP_029197099.1.
- 3-Oxododecanoyl-[acyl-carrier protein] + H+ + NADPH ⇌ (R)-3-Hydroxydodecanoyl-[acyl-carrier protein] + NADP+ in the cytosol. 3-oxoacyl-[acyl-carrier-protein] reductase (n-C12:0) (EC 2.3.1.86), encoded by WP_029196799.1 or WP_029198359.1 or WP_036632045.1.
- (R)-3-Hydroxydodecanoyl-[acyl-carrier protein] → H2O + Trans-Dodec-2-enoyl-[acyl-carrier protein] in the cytosol. 3-hydroxyacyl-[acyl-carrier-protein] dehydratase (n-C12:0) (EC 4.2.1.59), encoded by WP_029195635.1.
- H+ + NADH + Trans-Dodec-2-enoyl-[acyl-carrier protein] → Dodecanoyl-ACP (n-C12:0ACP) + NAD+ in the cytosol. Enoyl-[acyl-carrier-protein] reductase (NADH) (n-C12:0) (EC 2.3.1.-), encoded by WP_029195040.1.
- Dodecanoyl-ACP (n-C12:0ACP) + H+ + Malonyl-[acyl-carrier protein] → 3-Oxotetradecanoyl-[acyl-carrier protein] + Acyl carrier protein + CO2 in the cytosol. 3-oxoacyl-[acyl-carrier-protein] synthase (n-C14:0) (EC 2.3.1.86), encoded by WP_029195324.1 or WP_029195327.1 or WP_029197099.1.
- 3-Oxotetradecanoyl-[acyl-carrier protein] + H+ + NADPH ⇌ (R)-3-Hydroxytetradecanoyl-[acyl-carrier protein] + NADP+ in the cytosol. 3-oxoacyl-[acyl-carrier-protein] reductase (n-C14:0) (EC 2.3.1.86), encoded by WP_029196799.1 or WP_029198359.1 or WP_036632045.1.
- (R)-3-Hydroxytetradecanoyl-[acyl-carrier protein] → H2O + Trans-Tetradec-2-enoyl-[acyl-carrier protein] in the cytosol. 3-hydroxyacyl-[acyl-carrier-protein] dehydratase (n-C14:0) (EC 4.2.1.59), encoded by WP_029195635.1.
- H+ + NADH + Trans-Tetradec-2-enoyl-[acyl-carrier protein] → Myristoyl-ACP (n-C14:0ACP) + NAD+ in the cytosol. Enoyl-[acyl-carrier-protein] reductase (NADH) (n-C14:0) (EC 2.3.1.-), encoded by WP_029195040.1.
- H+ + Malonyl-[acyl-carrier protein] + Myristoyl-ACP (n-C14:0ACP) → 3-Oxohexadecanoyl-[acyl-carrier protein] + Acyl carrier protein + CO2 in the cytosol. 3-oxoacyl-[acyl-carrier-protein] synthase (n-C16:0) (EC 2.3.1.86), encoded by WP_029195324.1 or WP_029195327.1 or WP_029197099.1.
- 3-Oxohexadecanoyl-[acyl-carrier protein] + H+ + NADPH ⇌ R-3-hydroxypalmitoyl-[acyl-carrier protein] + NADP+ in the cytosol. 3-oxoacyl-[acyl-carrier-protein] reductase (n-C16:0) (EC 2.3.1.86), encoded by WP_029196799.1 or WP_029198359.1 or WP_036632045.1.
- R-3-hydroxypalmitoyl-[acyl-carrier protein] → H2O + Trans-Hexadec-2-enoyl-[acyl-carrier protein] in the cytosol. 3-hydroxyacyl-[acyl-carrier-protein] dehydratase (n-C16:0) (EC 4.2.1.59), encoded by WP_029195635.1.
- H+ + NADH + Trans-Hexadec-2-enoyl-[acyl-carrier protein] → NAD+ + Palmitoyl-ACP (n-C16:0ACP) in the cytosol. Enoyl-[acyl-carrier-protein] reductase (NADH) (n-C16:0) (EC 1.3.1.9), encoded by WP_029195040.1.
- H+ + Malonyl-[acyl-carrier protein] + Palmitoyl-ACP (n-C16:0ACP) → 3-Oxooctadecanoyl-[acyl-carrier protein] + Acyl carrier protein + CO2 in the cytosol. 3-oxoacyl-[acyl-carrier-protein] synthase (n-C18:0) (EC 2.3.1.41), encoded by WP_029195324.1 or WP_029195327.1 or WP_029197099.1.
- 3-Oxooctadecanoyl-[acyl-carrier protein] + H+ + NADPH ⇌ (R)-3-Hydroxyoctadecanoyl-[acyl-carrier protein] + NADP+ in the cytosol. 3-oxoacyl-[acyl-carrier-protein] reductase (n-C18:0) (EC 1.1.1.100), encoded by WP_029196799.1 or WP_029198359.1 or WP_036632045.1.
- (R)-3-Hydroxyoctadecanoyl-[acyl-carrier protein] → H2O + Trans-octadec-2-enoyl-[acyl-carrier protein] in the cytosol. 3-hydroxyacyl-[acyl-carrier-protein] dehydratase (n-C18:0) (EC 4.2.1.61), encoded by WP_029195635.1.
- H+ + NADH + Trans-octadec-2-enoyl-[acyl-carrier protein] → NAD+ + Octadecanoyl-ACP (n-C18:0ACP) in the cytosol. Enoyl-[acyl-carrier-protein] reductase (NADH) (n-C18:0) (EC 1.3.1.9), encoded by WP_029195040.1.
- Acyl carrier protein + ATP + Tetradecanoate (n-C14:0) → AMP + Myristoyl-ACP (n-C14:0ACP) + Diphosphate in the cytosol. Acyl-[acyl-carrier-protein] synthetase (n-C14:0) (EC 6.2.1.20), encoded by WP_029193282.1 or WP_036634208.1 or (WP_028558238.1 and WP_036634208.1).
- Acyl carrier protein + ATP + Tetradecenoate (n-C14:1) → AMP + Diphosphate + Cis-tetradec-7-enoyl-[acyl-carrier protein] (n-C14:1) in the cytosol. Acyl-[acyl-carrier-protein] synthetase  (n-C14:1) (EC 6.2.1.20), encoded by WP_029193282.1 or WP_036634208.1 or (WP_028558238.1 and WP_036634208.1).
- H+ + Malonyl-[acyl-carrier protein] + Cis-tetradec-7-enoyl-[acyl-carrier protein] (n-C14:1) → 3-oxo-cis-palm-9-eoyl-[acyl-carrier protein] + Acyl carrier protein + CO2 in the cytosol. 3-oxoacyl-[acyl-carrier-protein] synthase (n-C16:1) (EC 2.3.1.41), encoded by WP_029195324.1 or WP_029195327.1.
- 3-oxo-cis-palm-9-eoyl-[acyl-carrier protein] + H+ + NADPH → (R)-3-hydroxy-cis-palm-9-eoyl-[acyl-carrier protein] + NADP+ in the cytosol. 3-oxoacyl-[acyl-carrier-protein] reductase (n-C16:1) (EC 1.1.1.100), encoded by WP_029196799.1 or WP_029198359.1 or WP_036632045.1.
- (R)-3-hydroxy-cis-palm-9-eoyl-[acyl-carrier protein] → H2O + Trans-3-cis-9-palmitoleoyl-[acyl-carrier protein] in the cytosol. 3-hydroxyacyl-[acyl-carrier-protein] dehydratase (n-C16:1) (EC 4.2.1.61), encoded by WP_029195635.1.
- H+ + NADH + Trans-3-cis-9-palmitoleoyl-[acyl-carrier protein] → Cis-hexadec-9-enoyl-[acyl-carrier protein] (n-C16:1) + NAD+ in the cytosol. Enoyl-[acyl-carrier-protein] reductase (NADH) (n-C16:1) (EC 1.3.1.9), encoded by WP_029195040.1.
- H+ + Cis-hexadec-9-enoyl-[acyl-carrier protein] (n-C16:1) + Malonyl-[acyl-carrier protein] → 3-oxo-cis-vacc-11-enoyl-[acyl-carrier protein] + Acyl carrier protein + CO2 in the cytosol. 3-oxoacyl-[acyl-carrier-protein] synthase (n-C18:1) (EC 2.3.1.179), encoded by WP_029195324.1 or WP_029195327.1 or WP_029197099.1.
- 3-oxo-cis-vacc-11-enoyl-[acyl-carrier protein] + H+ + NADPH → (R)-3-hydroxy-cis-vacc-11-enoyl-[acyl-carrier protein] + NADP+ in the cytosol. 3-oxoacyl-[acyl-carrier-protein] reductase (n-C18:1) (EC 1.1.1.100), encoded by WP_029196799.1 or WP_029198359.1 or WP_036632045.1.
- (R)-3-hydroxy-cis-vacc-11-enoyl-[acyl-carrier protein] → H2O + Trans-3-cis-11-vacceoyl-[acyl-carrier protein] in the cytosol. 3-hydroxyacyl-[acyl-carrier-protein] dehydratase (n-C18:1) (EC 4.2.1.61), encoded by WP_029195635.1.
- H+ + NADH + Trans-3-cis-11-vacceoyl-[acyl-carrier protein] → NAD+ + Cis-octadec-11-enoyl-[acyl-carrier protein] (n-C18:1) in the cytosol. Enoyl-[acyl-carrier-protein] reductase (NADH) (n-C18:1) (EC 1.3.1.9), encoded by WP_029195040.1.
- Acyl carrier protein + ATP + Hexadecanoate (n-C16:0) → AMP + Palmitoyl-ACP (n-C16:0ACP) + Diphosphate in the cytosol. Acyl-[acyl-carrier-protein] synthetase  (n-C16:0) (EC 6.2.1.20), encoded by WP_029193282.1 or WP_036634208.1 or (WP_028558238.1 and WP_036634208.1).
- Acyl carrier protein + ATP + Hexadecenoate (n-C16:1) → AMP + Cis-hexadec-9-enoyl-[acyl-carrier protein] (n-C16:1) + Diphosphate in the cytosol. Acyl-[acyl-carrier-protein] synthetase  (n-C16:1), encoded by WP_029193282.1 or WP_036634208.1 or (WP_028558238.1 and WP_036634208.1).
- Acyl carrier protein + ATP + Octadecenoate (n-C18:1) → AMP + Cis-octadec-11-enoyl-[acyl-carrier protein] (n-C18:1) + Diphosphate in the cytosol. Acyl-[acyl-carrier-protein] synthetase  (n-C18:1), encoded by WP_029193282.1 or WP_036634208.1 or (WP_028558238.1 and WP_036634208.1).
- Acyl carrier protein + ATP + Octadecanoate (n-C18:0) → AMP + Octadecanoyl-ACP (n-C18:0ACP) + Diphosphate in the cytosol. Acyl-[acyl-carrier-protein] synthetase  (n-C18:0) (EC 6.2.1.20), encoded by WP_029193282.1 or (WP_028558238.1 and WP_036634208.1).
- Acyl carrier protein + ATP + Dodecanoate (n-C12:0) → AMP + Dodecanoyl-ACP (n-C12:0ACP) + Diphosphate in the cytosol. Acyl-[acyl-carrier-protein] synthetase  (n-C12:0) (EC 6.2.1.), encoded by WP_029193282.1 or (WP_028558238.1 and WP_036634208.1).
- Acyl carrier protein + ATP + Decanoate (n-C10:0) → AMP + Decanoyl-ACP (n-C10:0ACP) + Diphosphate in the cytosol. Acyl-[acyl-carrier-protein] synthetase  (n-C10:0) (EC 6.2.1.20), encoded by WP_029193282.1 or (WP_028558238.1 and WP_036634208.1).
- Acyl carrier protein + ATP + Octanoate (n-C8:0) → AMP + Octanoyl-ACP (n-C8:0ACP) + Diphosphate in the cytosol. Acyl-[acyl-carrier-protein] synthetase  (n-C8:0) (EC 6.2.1.), encoded by WP_029193282.1 or (WP_028558238.1 and WP_036634208.1).
- H2O + Octanoyl-ACP (n-C8:0ACP) → Acyl carrier protein + H+ + Octanoate (n-C8:0) in the cytosol. Fatty-acyl-ACP hydrolase (EC 3.1.2.21), no gene assigned.
- Trans-Dec-2-enoyl-[acyl-carrier protein] ⇌ Cis-dec-3-enoyl-[acyl-carrier protein] (n-C10:1) in the cytosol. Trans-2-decenoyl-ACP isomerase, no gene assigned.
- Cis-dec-3-enoyl-[acyl-carrier protein] (n-C10:1) + H+ + Malonyl-[acyl-carrier protein] → 3-oxo-cis-dodec-5-enoyl-[acyl-carrier protein] + Acyl carrier protein + CO2 in the cytosol. 3-oxoacyl-[acyl-carrier-protein] synthase (n-C12:1) (EC 2.3.1.41), encoded by WP_029195324.1 or WP_029195327.1.
- 3-oxo-cis-dodec-5-enoyl-[acyl-carrier protein] + H+ + NADPH → (R)-3-hydroxy-cis-dodec-5-enoyl-[acyl-carrier protein] + NADP+ in the cytosol. 3-oxoacyl-[acyl-carrier-protein] reductase (n-C12:1) (EC 1.1.1.100), encoded by WP_029196799.1 or WP_029198359.1 or WP_036632045.1.
- (R)-3-hydroxy-cis-dodec-5-enoyl-[acyl-carrier protein] → H2O + Trans-3-cis-5-dodecenoyl-[acyl-carrier protein] in the cytosol. 3-hydroxyacyl-[acyl-carrier-protein] dehydratase (n-C12:1) (EC 4.2.1.61), encoded by WP_029195635.1.
- H+ + NADH + Trans-3-cis-5-dodecenoyl-[acyl-carrier protein] → Cis-dodec-5-enoyl-[acyl-carrier protein] (n-C12:1) + NAD+ in the cytosol. Enoyl-[acyl-carrier-protein] reductase (NADH) (n-C12:1) (EC 1.3.1.9), encoded by WP_029195040.1.
- Cis-dodec-5-enoyl-[acyl-carrier protein] (n-C12:1) + H+ + Malonyl-[acyl-carrier protein] → 3-oxo-cis-myristol-7-eoyl-[acyl-carrier protein] + Acyl carrier protein + CO2 in the cytosol. 3-oxoacyl-[acyl-carrier-protein] synthase (n-C14:1) (EC 2.3.1.41), encoded by WP_029195324.1 or WP_029195327.1.
- 3-oxo-cis-myristol-7-eoyl-[acyl-carrier protein] + H+ + NADPH → (R)-3-hydroxy-cis-myristol-7-eoyl-[acyl-carrier protein] + NADP+ in the cytosol. 3-oxoacyl-[acyl-carrier-protein] reductase (n-C14:1) (EC 1.1.1.100), encoded by WP_029196799.1 or WP_029198359.1 or WP_036632045.1.
- (R)-3-hydroxy-cis-myristol-7-eoyl-[acyl-carrier protein] → H2O + Trans-3-cis-7-myristoleoyl-[acyl-carrier protein] in the cytosol. 3-hydroxyacyl-[acyl-carrier-protein] dehydratase (n-C14:1) (EC 4.2.1.61), encoded by WP_029195635.1.
- H+ + NADH + Trans-3-cis-7-myristoleoyl-[acyl-carrier protein] → NAD+ + Cis-tetradec-7-enoyl-[acyl-carrier protein] (n-C14:1) in the cytosol. Enoyl-[acyl-carrier-protein] reductase (NADH) (n-C14:1) (EC 1.3.1.9), encoded by WP_029195040.1.
- 2 D-Alanine + ATP ⇌ ADP + D-Alanyl-D-alanine + H+ + Phosphate in the cytosol. D-alanine-D-alanine ligase (reversible) (EC 6.3.2.4), encoded by WP_029194488.1.
- D-Alanyl-D-alanine + ATP + UDP-N-acetylmuramoyl-L-alanyl-D-gamma-glutamyl-meso-2,6-diaminopimelate → ADP + H+ + Phosphate + UDP-N-acetylmuramoyl-L-alanyl-D-glutamyl-meso-2,6-diaminopimeloyl-D-alanyl-D-alanine in the cytosol. UDP-N-acetylmuramoyl-L-alanyl-D-glutamyl-meso-2,6-diaminopimeloyl-D-alanyl-D-alanine synthetase (EC 6.3.2.10), encoded by WP_029196520.1.
- Undecaprenyl phosphate + UDP-N-acetylmuramoyl-L-alanyl-D-glutamyl-meso-2,6-diaminopimeloyl-D-alanyl-D-alanine → Undecaprenyl-diphospho-N-acetylmuramoyl-L-alanyl-D-glutamyl-meso-2,6-diaminopimeloyl-D-alanyl-D-alanine + UMP in the cytosol. Phospho-N-acetylmuramoyl-pentapeptide-transferase (meso-2,6-diaminopimelate) (EC 2.7.8.13), encoded by WP_029196519.1.
- UDP-N-acetyl-D-glucosamine + Undecaprenyl-diphospho-N-acetylmuramoyl-L-alanyl-D-glutamyl-meso-2,6-diaminopimeloyl-D-alanyl-D-alanine → H+ + Undecaprenyl-diphospho-N-acetylmuramoyl-(N-acetylglucosamine)-L-ala-D-glu-meso-2,6-diaminopimeloyl-D-ala-D-ala + UDP in the cytosol. UDP-N-acetylglucosamine-N-acetylmuramyl-(pentapeptide)pyrophosphoryl-undecaprenol N-acetylglucosamine transferase (EC 2.4.1.227), encoded by WP_029196516.1 or WP_029197611.1.
- Ethanolamine → Acetaldehyde + Ammonium in the cytosol. Ethanolamine ammonia-lyase (EC 4.3.1.7), encoded by WP_029195554.1 and WP_029195555.1.
- ATP [cytosol] + CoA [cytosol] + Decanoate (n-C10:0) [periplasm] + H+ [periplasm] → AMP [cytosol] + Decanoyl-CoA (n-C10:0CoA) [cytosol] + H+ [cytosol] + Diphosphate [cytosol]. Fatty-acid-CoA ligase (decanoate transport via vectoral Co-A coupling), encoded by WP_029195803.1 or WP_029196357.1 or WP_029198461.1.
- Decanoyl-CoA (n-C10:0CoA) + H2O → CoA + Decanoate (n-C10:0) + H+ in the cytosol. Fatty-acid-CoA thioesterase (decanoate) (EC 3.1.2.2), no gene assigned.
- ATP [cytosol] + CoA [cytosol] + Dodecanoate (n-C12:0) [periplasm] + H+ [periplasm] → AMP [cytosol] + Dodecanoyl-CoA (n-C12:0CoA) [cytosol] + H+ [cytosol] + Diphosphate [cytosol]. Fatty-acid-CoA ligase (dodecanoate transport via vectoral Co-A coupling), encoded by WP_029195803.1 or WP_029196357.1 or WP_029198461.1.
- ATP [cytosol] + CoA [cytosol] + H+ [periplasm] + Tetradecanoate (n-C14:0) [periplasm] → AMP [cytosol] + H+ [cytosol] + Diphosphate [cytosol] + Tetradecanoyl-CoA (n-C14:0CoA) [cytosol]. Fatty-acid-CoA ligase (tetradecanoate transport via vectoral Co-A coupling), encoded by WP_029195803.1 or WP_029196357.1 or WP_029198461.1.
- H2O + Tetradecanoyl-CoA (n-C14:0CoA) → CoA + H+ + Tetradecanoate (n-C14:0) in the cytosol. Fatty-acid-CoA thioesterase (tetradecanoate) (EC 3.1.2.2), encoded by WP_029195928.1.
- ATP [cytosol] + CoA [cytosol] + H+ [periplasm] + Tetradecenoate (n-C14:1) [periplasm] → AMP [cytosol] + H+ [cytosol] + Diphosphate [cytosol] + Tetradecenoyl-CoA (n-C14:1CoA) [cytosol]. Fatty-acid-CoA ligase (tetradecenoate transport via vectoral Co-A coupling), encoded by WP_029195803.1 or WP_029196357.1 or WP_029198461.1.
- H2O + Tetradecenoyl-CoA (n-C14:1CoA) → CoA + H+ + Tetradecenoate (n-C14:1) in the cytosol. Fatty-acid-CoA thioesterase (tetradecenoate), no gene assigned.
- ATP [cytosol] + CoA [cytosol] + H+ [periplasm] + Hexadecanoate (n-C16:0) [periplasm] → AMP [cytosol] + H+ [cytosol] + Palmitoyl-CoA (n-C16:0CoA) [cytosol] + Diphosphate [cytosol]. Fatty-acid-CoA ligase (hexadecanoate transport via vectoral Co-A coupling), encoded by WP_029195803.1 or WP_029196357.1 or WP_029198461.1.
- H2O + Palmitoyl-CoA (n-C16:0CoA) → CoA + H+ + Hexadecanoate (n-C16:0) in the cytosol. Fatty-acid-CoA thioesterase (hexadecanoate) (EC 3.1.2.22), encoded by WP_029195928.1.
- ATP [cytosol] + CoA [cytosol] + H+ [periplasm] + Hexadecenoate (n-C16:1) [periplasm] → AMP [cytosol] + H+ [cytosol] + Hexadecenoyl-CoA (n-C16:1CoA) [cytosol] + Diphosphate [cytosol]. Fatty-acid-CoA ligase (hexadecenoate transport via vectoral Co-A coupling), encoded by WP_029195803.1 or WP_029196357.1 or WP_029198461.1.
- H2O + Hexadecenoyl-CoA (n-C16:1CoA) → CoA + H+ + Hexadecenoate (n-C16:1) in the cytosol. Fatty-acid-CoA thioesterase (hexadecenoate), encoded by WP_029195928.1.
- ATP [cytosol] + CoA [cytosol] + H+ [periplasm] + Octadecanoate (n-C18:0) [periplasm] → AMP [cytosol] + H+ [cytosol] + Diphosphate [cytosol] + Stearoyl-CoA (n-C18:0CoA) [cytosol]. Fatty-acid-CoA ligase (octadecanoate transport via vectoral Co-A coupling), encoded by WP_029195803.1 or WP_029196357.1 or WP_029198461.1.
- H2O + Stearoyl-CoA (n-C18:0CoA) → CoA + H+ + Octadecanoate (n-C18:0) in the cytosol. Fatty-acid-CoA thioesterase (octadecanoate) (EC 3.1.2.2), no gene assigned.
- ATP [cytosol] + CoA [cytosol] + H+ [periplasm] + Octadecenoate (n-C18:1) [periplasm] → AMP [cytosol] + H+ [cytosol] + Octadecenoyl-CoA (n-C18:1CoA) [cytosol] + Diphosphate [cytosol]. Fatty-acid-CoA ligase (octadecenoate transport via vectoral Co-A coupling), encoded by WP_029195803.1 or WP_029196357.1 or WP_029198461.1.
- ATP [cytosol] + CoA [cytosol] + H+ [periplasm] + Hexanoate (n-C6:0) [periplasm] → AMP [cytosol] + H+ [cytosol] + Hexanoyl-CoA (n-C6:0CoA) [cytosol] + Diphosphate [cytosol]. Fatty-acid-CoA ligase (hexanoate transport via vectoral Co-A coupling), encoded by WP_029195803.1 or WP_029196357.1 or WP_029198461.1.
- ATP [cytosol] + CoA [cytosol] + H+ [periplasm] + Octanoate (n-C8:0) [periplasm] → AMP [cytosol] + H+ [cytosol] + Octanoyl-CoA (n-C8:0CoA) [cytosol] + Diphosphate [cytosol]. Fatty-acid-CoA ligase (octanoate transport via vectoral Co-A coupling), encoded by WP_029195803.1 or WP_029196357.1 or WP_029198461.1.
- H2O + Octanoyl-CoA (n-C8:0CoA) → CoA + H+ + Octanoate (n-C8:0) in the cytosol. Fatty-acid-CoA thioesterase (octanoate), no gene assigned.
- Acetyl-CoA + D-Glucosamine 1-phosphate → N-Acetyl-D-glucosamine 1-phosphate + CoA + H+ in the cytosol. Glucosamine-1-phosphate N-acetyltransferase (EC 2.3.1.157), encoded by WP_029197999.1.
- N-Acetyl-D-glucosamine 1-phosphate + H+ + UTP → Diphosphate + UDP-N-acetyl-D-glucosamine in the cytosol. UDP-N-acetylglucosamine diphosphorylase (EC 2.7.7.23), encoded by WP_029197999.1.
- Phosphoenolpyruvate + UDP-N-acetyl-D-glucosamine → Phosphate + UDP-N-acetyl-3-O-(1-carboxyvinyl)-D-glucosamine in the cytosol. UDP-N-acetylglucosamine 1-carboxyvinyltransferase (EC 2.5.1.7), encoded by WP_029195643.1 or WP_029196514.1 or WP_029197215.1.
- H+ + NADPH + UDP-N-acetyl-3-O-(1-carboxyvinyl)-D-glucosamine → NADP+ + UDP-N-acetylmuramate in the cytosol. UDP-N-acetylenolpyruvoylglucosamine reductase (EC 1.3.1.98), encoded by WP_029196515.1.
- L-Alanine + ATP + UDP-N-acetylmuramate → ADP + H+ + Phosphate + UDP-N-acetylmuramoyl-L-alanine in the cytosol. UDP-N-acetylmuramoyl-L-alanine synthetase (EC 6.3.2.8), encoded by WP_029194657.1.
- ATP + D-Glutamate + UDP-N-acetylmuramoyl-L-alanine → ADP + H+ + Phosphate + UDP-N-acetylmuramoyl-L-alanyl-D-glutamate in the cytosol. UDP-N-acetylmuramoyl-L-alanyl-D-glutamate synthetase (EC 6.3.2.9), encoded by WP_029193807.1 or WP_029196518.1.
- Meso-2,6-Diaminoheptanedioate + ATP + UDP-N-acetylmuramoyl-L-alanyl-D-glutamate → ADP + H+ + Phosphate + UDP-N-acetylmuramoyl-L-alanyl-D-gamma-glutamyl-meso-2,6-diaminopimelate in the cytosol. UDP-N-acetylmuramoyl-L-alanyl-D-glutamyl-meso-2,6-diaminopimelate synthetase (EC 6.3.2.13), encoded by WP_029196521.1 or WP_051253712.1.
- CTP + D-Glucose 1-phosphate + H+ ⇌ Diphosphate + CDP-glucose in the cytosol. Alpha-D-glucose cytidylyltransferase (EC 2.7.7.33), no gene assigned.
- CDP-glucose → H2O + CDP-4-dehydro-6-deoxy-D-glucose in the cytosol. CDP glucose 4 6 dehydratase (EC 4.2.1.45), no gene assigned.
- H+ + NADH + CDP-4-dehydro-6-deoxy-D-glucose → H2O + NAD+ + CDP-4-dehydro-3-6-dideoxy-D-glucose in the cytosol. CDP 4 dehydro 6 deoxyglucose reductase, no gene assigned.
- H+ + NADH + CDP-4-dehydro-3-6-dideoxy-D-glucose → NAD+ + CDP-abequose in the cytosol. CDP abequose synthase, no gene assigned.
- DTTP + D-Glucose 1-phosphate + H+ → DTDPglucose + Diphosphate in the cytosol. Glucose-1-phosphate thymidylyltransferase (EC 2.7.7.24), encoded by WP_029197015.1.
- DTDPglucose → DTDP-4-dehydro-6-deoxy-D-glucose + H2O in the cytosol. DTDPglucose 4,6-dehydratase (EC 4.2.1.46), encoded by WP_029194901.1 or WP_029197012.1 or WP_029197545.1.
- DTDP-4-dehydro-6-deoxy-D-glucose → DTDP-4-dehydro-6-deoxy-L-mannose in the cytosol. DTDP-4-dehydrorhamnose 3,5-epimerase (EC 5.1.3.13), encoded by WP_029197013.1.
- DTDP-4-dehydro-6-deoxy-L-mannose + H+ + NADPH → DTDP-L-rhamnose + NADP+ in the cytosol. DTDP-4-dehydrorhamnose reductase (EC 1.1.1.133), encoded by WP_029197011.1 or WP_051253658.1.
- D-Glucose 1-phosphate + H+ + UTP → Diphosphate + UDPglucose in the cytosol. UTP-glucose-1-phosphate uridylyltransferase (irreversible) (EC 2.7.7.9), encoded by WP_029196352.1 or WP_029198881.1 or WP_051254132.1.
- H2O + 2 NAD+ + UDPglucose → 3 H+ + 2 NADH + UDP-D-glucuronate in the cytosol. UDPglucose 6-dehydrogenase (EC 1.1.1.22), encoded by WP_029196949.1 or WP_029199157.1 or WP_029199445.1.
- D-Fructose 6-phosphate + L-Glutamine → D-Glucosamine 6-phosphate + L-Glutamate in the cytosol. Glutamine-fructose-6-phosphate transaminase (EC 2.6.1.16), encoded by WP_029198169.1.
- D-Glucosamine 1-phosphate ⇌ D-Glucosamine 6-phosphate in the cytosol. Phosphoglucosamine mutase (EC 5.4.2.10), encoded by WP_029198170.1.
- D-Glutamate ⇌ L-Glutamate in the cytosol. Glutamate racemase (EC 5.1.1.3), encoded by WP_029197661.1 or WP_029199362.1.
- H2O + Two linked disacharide pentapeptide and tripeptide murein units (uncrosslinked, middle of chain) → D-Alanine + Two linked disacharide tetrapeptide and tripeptide murein units (uncrosslinked, middle of chain) in the extracellular space. Murein D,D-carboxypeptidase (murein5p3p) (periplasm) (EC 3.4.16.4), encoded by WP_029192949.1.
- H2O + 1D-myo-Inositol 1-phosphate → Myo-Inositol + Phosphate in the cytosol. Myo-inositol 1-phosphatase (EC 3.1.3.25), encoded by WP_051253521.1 or WP_051253883.1.
- 2 Undecaprenyl-diphospho-N-acetylmuramoyl-(N-acetylglucosamine)-L-ala-D-glu-meso-2,6-diaminopimeloyl-D-ala-D-ala → 2 H+ + Two linked disacharide pentapeptide murein units (uncrosslinked, middle of chain) + 2 Undecaprenyl diphosphate in the extracellular space. Murein polymerizing transglycosylase, encoded by WP_051253807.1.
- Two linked disacharide pentapeptide murein units (uncrosslinked, middle of chain) → D-Alanine + Two disacharide linked murein units, pentapeptide crosslinked tetrapeptide (A2pm->D-ala) (middle of chain) in the extracellular space. Murein crosslinking transpeptidase 1A:(A2pm->D-ala) (periplasm), encoded by WP_051253807.1.
- H2O + Two disacharide linked murein units, pentapeptide crosslinked tetrapeptide (A2pm->D-ala) (middle of chain) → D-Alanine + Two disacharide linked murein units, tetrapeptide corsslinked tetrapeptide (A2pm->D-ala) (middle of chain) in the extracellular space. Murein D,D-carboxypeptidase (murein5px4p) (periplasm) (EC 3.4.16.4), encoded by WP_029192949.1.
- Two linked disacharide pentapeptide murein units (uncrosslinked, middle of chain) → D-Alanyl-D-alanine + Two disacharide linked murein units, pentapeptide corsslinked tripeptide (A2pm->A2pm) (middle of chain) in the extracellular space. Murein crosslinking transpeptidase 1B:(A2pm->A2pm) (periplasm), encoded by WP_051253807.1.
- H2O + Two linked disacharide pentapeptide murein units (uncrosslinked, middle of chain) → D-Alanine + Two linked disacharide pentapeptide and tetrapeptide murein units (uncrosslinked, middle of chain) in the extracellular space. Murein D,D-carboxypeptidase (murein5p5p) (periplasm) (EC 3.4.16.4), encoded by WP_029192949.1.
- H2O + Two linked disacharide pentapeptide and tetrapeptide murein units (uncrosslinked, middle of chain) → D-Alanine + Two linked disacharide tetrapeptide murein units (uncrosslinked, middle of chain) in the extracellular space. Murein D,D-carboxypeptidase (murein5p4p) (periplasm) (EC 3.4.16.4), encoded by WP_029192949.1.
- Two linked disacharide pentapeptide murein units (uncrosslinked, middle of chain) + Undecaprenyl-diphospho-N-acetylmuramoyl-(N-acetylglucosamine)-L-ala-D-glu-meso-2,6-diaminopimeloyl-D-ala-D-ala → H+ + Three linked disacharide pentapeptide murein units (uncrosslinked, middle of chain) + Undecaprenyl diphosphate in the extracellular space. Murein polymerizing transglycosylase 2 (three linked units), encoded by WP_051253807.1.
- Three linked disacharide pentapeptide murein units (uncrosslinked, middle of chain) → 2 D-Alanine + Three disacharide linked murein units (pentapeptide crosslinked tetrapeptide (A2pm->D-ala) tetrapeptide corsslinked tetrapeptide (A2pm->D-ala)) (middle of chain) in the extracellular space. Murein crosslinking transpeptidase 1A:(A2pm->D-ala) (periplasm), encoded by WP_051253807.1.
- H2O + Three disacharide linked murein units (pentapeptide crosslinked tetrapeptide (A2pm->D-ala) tetrapeptide corsslinked tetrapeptide (A2pm->D-ala)) (middle of chain) → D-Alanine + Three disacharide linked murein units (tetrapeptide crosslinked tetrapeptide (A2pm->D-ala) & tetrapeptide corsslinked tetrapeptide (A2pm->D-ala)) (middle of chain) in the extracellular space. Murein D,D-carboxypeptidase (murein5px4px4p) (periplasm) (EC 3.4.16.4), encoded by WP_029192949.1.
- Acetyl-CoA + Undecaprenyl diphosphate galactose-rhamnose-mannose-abequose → CoA + Undecaprenyl diphosphate galactose-rhamnose-mannose-abequose-acetyl in the cytosol. O-antigen Acetyl-Transferase, no gene assigned.
- H2O + Undecaprenyl diphosphate → H+ + Phosphate + Undecaprenyl phosphate in the cytosol. Undecaprenyl-diphosphatase, encoded by WP_029193144.1 or WP_029194299.1 or WP_029194379.1 or WP_029199199.1.
- GDP-D-mannose + H2O → GMP + 2 H+ + D-Mannose 1-phosphate in the cytosol. GDP-mannose phyrophosphatase (EC 3.6.1.21), encoded by WP_029195467.1.
- GDP + H+ + D-Mannose 1-phosphate → GDP-D-mannose + Phosphate in the cytosol. Mannose-1-phosphate guanylyltransferase (GDP) (EC 2.7.7.22), encoded by WP_029196696.1 or WP_029197021.1 or WP_029199158.1.

Genes: WP_029195635.1, WP_029196799.1, WP_029198359.1, WP_036632045.1, WP_029195324.1, WP_029195327.1, WP_029197099.1, WP_029193282.1, WP_036634208.1, WP_028558238.1, WP_029194488.1, WP_029195040.1, WP_029195554.1, WP_029195555.1, WP_029195928.1, WP_029195803.1, WP_029196357.1, WP_029198461.1, WP_029197999.1, WP_029197015.1, WP_029196352.1, WP_029198881.1, WP_051254132.1, WP_029195467.1, WP_029198169.1, WP_029197661.1, WP_029199362.1, WP_029196696.1, WP_029197021.1, WP_029199158.1, WP_051253807.1, WP_029192949.1, WP_051253521.1, WP_051253883.1, WP_029196519.1, WP_029198170.1, WP_029197013.1, WP_029197011.1, WP_051253658.1, WP_029194901.1, WP_029197012.1, WP_029197545.1, WP_029196521.1, WP_051253712.1, WP_029195643.1, WP_029196514.1, WP_029197215.1, WP_029196516.1, WP_029197611.1, WP_029193807.1, WP_029196518.1, WP_029194657.1, WP_029196515.1, WP_029193144.1, WP_029194299.1, WP_029194379.1, WP_029199199.1, WP_029196949.1, WP_029199157.1, WP_029199445.1, WP_029196520.1